EIF5A hypusination in Methanocaldococcus bathoardescens

Class: Protein modification. Proteins placed by automatic annotation (unreviewed entries).

Member: deoxyhypusine synthase (EC 2.5.1.46). Genes: dys (JH146_1088, A0A076LCJ7)
  [eIF5A protein]-L-lysine + spermidine = [eIF5A protein]-deoxyhypusine + propane-1,3-diamine [RHEA:33299]
